AMP biosynthesis via salvage pathway in Epilithonimonas bovis DSM 19482

Class: Purine metabolism. Proteins placed by automatic annotation (unreviewed entries).

Sub-pathway: AMP from ADP
Step 1 of 1: adenylate kinase (EC 2.7.4.3). Genes: adk (SAMN05660493_01698, A0A1U7PTW1)
  AMP + ATP = 2 ADP [RHEA:12973]

Sub-pathway: AMP from adenine
Step 1 of 1: adenine phosphoribosyltransferase (EC 2.4.2.7). Genes: apt (SAMN05660493_00495, A0A1U7PSC2)
  AMP + diphosphate = 5-phospho-alpha-D-ribose 1-diphosphate + adenine [RHEA:16609]
